Cytokine-cytokine receptor interaction - Anas acuta (northern pintail)
KEGG pathway aacu04060
Organism: Anas acuta (northern pintail) (Eukaryotes > Animals > Birds > Anseriformes)
The steps and any description are KEGG's general ones. This genome's genes are matched to them by orthology.
Only part of this genome's gene assignments is listed here.
Class: Environmental Information Processing > Signaling molecules and interaction

Interactions and regulation (reference wiring, genes placed by orthology):
* Key: -> activation, -| inhibition, => induced expression, =| repressed expression, --- binding, -+- dissociation, ..> indirect effect, -/- lost interaction, ... state change.
* IL6 -> the complex of IL6ST + IL6R
* 137848183 [IFNA] -> the complex of IFNAR2 + IFNAR1
* 137848099 [CCL19] -> ACKR4; CCR7
* IL4 -> IL4R
* IL7 -> IL7R
* IL12A/IL12B/137855197 [IL12B] -> the complex of IL12RB2/IL23R + IL12RB1
* IL23A -> IL12RB1
* 137847970 [IFNB] group (137847970 [IFNB], 137848156 [IFNB], 137848171 [IFNB], 137848337 [IFNB]) -> the complex of IFNAR2 + IFNAR1
* IFNG -> the complex of IFNGR2 + IFNGR1
* FASLG -> FAS
* TGFB2 is linked to the complex of TGFBR1 + TGFBR2/137859002 [TGFBR2] (relation type not given)
* TGFB3 is linked to the complex of TGFBR1 + TGFBR2/137859002 [TGFBR2] and the complex of ACVRL1 + TGFBR2/137859002 [TGFBR2] (relation type not given)
* GDF15 is linked to TGFBR2/137859002 [TGFBR2] (relation type not given)
* BMP4 -> the complex of BMPR1A + ACVR2A; the complex of BMPR1A + ACVR2B; the complex of BMPR1A + BMPR2; the complex of ACVR2A + BMPR1B; the complex of BMPR1B + ACVR2B; the complex of BMPR2 + BMPR1B
* GDF5 -> the complex of BMPR1A + ACVR2A; the complex of BMPR1A + ACVR2B; the complex of BMPR1A + BMPR2; the complex of ACVR2A + BMPR1B; the complex of BMPR1B + ACVR2B; the complex of BMPR2 + BMPR1B
* GDF6 -> the complex of BMPR1A + ACVR2A; the complex of BMPR1A + ACVR2B; the complex of BMPR1A + BMPR2; the complex of ACVR2A + BMPR1B; the complex of BMPR1B + ACVR2B; the complex of BMPR2 + BMPR1B
* IL15 -> the complex of IL15RA + IL2RB
* IL21 -> IL21R
* EBI3 -> IL6ST
* 137845293 [IL1B] -> the complex of IL1RAP + 137855736 [IL1R1]; IL1R2
* 137845311 [IL1RN] -> IL1R2
* 137845311 [IL1RN] -| the complex of IL1RAP + 137855736 [IL1R1]
* TNFSF15 -> TNFRSF25
* GDF2 is linked to the complex of ACVRL1 + ACVR2A and the complex of ACVRL1 + BMPR2 (relation type not given)
* INHA is linked to ACVR2A and ACVR2B (relation type not given)
* BMP3 is linked to ACVR2B (relation type not given)
* GDF7 -> the complex of BMPR1A + ACVR2A; the complex of BMPR1A + ACVR2B; the complex of BMPR1A + BMPR2; the complex of ACVR2A + BMPR1B; the complex of BMPR1B + ACVR2B; the complex of BMPR2 + BMPR1B
* CXCL12 -> CXCR4; ACKR3
* CNTF -> the complex of CNTFR + IL6ST
* LIF -> IL6ST
* IL18 -> IL18R1
* EDA -> EDAR
* EDA -> EDA2R
* NGF -> NGFR/137851988 [NGFR]
* GDF10 is linked to the complex of ACVR1B + ACVR2A (relation type not given)
* GDF11 is linked to the complex of TGFBR1 + ACVR2A, the complex of TGFBR1 + ACVR2B, the complex of ACVR1B + ACVR2A and the complex of ACVR1B + ACVR2B (relation type not given)
* 137864501 [IL5] -> IL5RA
* IL4 -> IL4R; the complex of IL13RA1 + IL4R; the complex of IL4R + IL13RA2
* IL17A -> the complex of IL17RA + IL17RC
* TNFSF11 -> TNFRSF11B; TNFRSF11A
* INHBA is linked to the complex of ACVR1B + ACVR2A and the complex of ACVR1B + ACVR2B (relation type not given)
* GDF1 is linked to the complex of ACVR1B + ACVR2A, the complex of ACVR1B + ACVR2B, the complex of ACVR1C + ACVR2A and the complex of ACVR1C + ACVR2B (relation type not given)
* NODAL is linked to the complex of ACVR1B + ACVR2A, the complex of ACVR1B + ACVR2B, the complex of ACVR1C + ACVR2A and the complex of ACVR1C + ACVR2B (relation type not given)
* MSTN -> the complex of TGFBR1 + ACVR2B; the complex of ACVR1B + ACVR2B
* BMP5 -> the complex of ACVR2A + ACVR1; the complex of ACVR1 + ACVR2B; the complex of BMPR2 + ACVR1; the complex of BMPR1A + ACVR2A; the complex of BMPR1A + ACVR2B; the complex of BMPR1A + BMPR2; the complex of BMPR1B + ACVR2A; the complex of BMPR1B + ACVR2B; the complex of BMPR2 + BMPR1B
* BMP6 -> the complex of ACVR2A + ACVR1; the complex of ACVR1 + ACVR2B; the complex of BMPR2 + ACVR1; the complex of BMPR1A + ACVR2A; the complex of BMPR1A + ACVR2B; the complex of BMPR1A + BMPR2; the complex of BMPR1B + ACVR2A; the complex of BMPR1B + ACVR2B; the complex of BMPR2 + BMPR1B
* BMP7 -> the complex of ACVR2A + ACVR1; the complex of ACVR1 + ACVR2B; the complex of BMPR2 + ACVR1; the complex of BMPR1A + ACVR2A; the complex of BMPR1A + ACVR2B; the complex of BMPR1A + BMPR2; the complex of BMPR1B + ACVR2A; the complex of BMPR1B + ACVR2B; the complex of BMPR2 + BMPR1B
* 137842927 [BMP8] -> the complex of ACVR2A + ACVR1; the complex of ACVR1 + ACVR2B; the complex of BMPR2 + ACVR1; the complex of BMPR1A + ACVR2A; the complex of BMPR1A + ACVR2B; the complex of BMPR1A + BMPR2; the complex of BMPR1B + ACVR2A; the complex of BMPR1B + ACVR2B; the complex of BMPR2 + BMPR1B
* 137863280 [XCL] -> XCR1
* IL10 -> the complex of IL10RB + IL10RA
* 137854891 [IL17F] -> the complex of IL17RA + IL17RC
* IL17C -> IL17RE
* CD40LG -> CD40
* GDF9 is linked to the complex of ACVR1B + BMPR2 (relation type not given)
* CCL28 -> CCR10
* CCL20 -> CCR6
* 137861924 [CX3CL1] -> CX3CR1
* PRL/137849611 [PRL] -> PRLR
* THPO -> MPL
* 137844043 [IL20] -> the complex of IL20RA + IL20RB; the complex of IL22RA1 + IL20RB
* IL22 -> the complex of IL10RB + IL22RA1
* IL26 -> the complex of IL20RA + IL10RB
* IL16 -> CD4
* TNFSF13B -> TNFRSF17; TNFRSF13B; TNFRSF13C
* AMH is linked to the complex of ACVR1 + AMHR2 and the complex of BMPR1A + AMHR2 (relation type not given)
* 137858490 [IFNL2_3] -> the complex of IL10RB + IFNLR1
* IL34 -> CSF1R
* CSF1 -> CSF1R

Genes:
* NGF (137844094): nerve growth factor, beta [K02582]
* NGFR (137844420): tumor necrosis factor receptor superfamily member 16 [K02583]
* 137851988: tumor necrosis factor receptor superfamily member 16 [K02583]
* TNFRSF1A (137864441): tumor necrosis factor receptor superfamily member 1A [K03158]
* CD40 (137865240): tumor necrosis factor receptor superfamily member 5 [K03160]
* CD40LG (137863502): tumor necrosis factor ligand superfamily member 5 [K03161]
* CCR6 (137853993): C-C chemokine receptor type 6 [K04181]
* CCR7 (137844304): C-C chemokine receptor type 7 [K04182]
* 137850500: C-C chemokine receptor type 8-like [K04183]
* CCR9 (137852668): C-C chemokine receptor type 9 [K04184]
* CCR10 (137844338): C-C chemokine receptor type 10 [K04185]
* ACKR4 (137852635): atypical chemokine receptor 4 [K04186]
* CXCR4 (137858931): C-X-C chemokine receptor type 4 [K04189]
* CXCR6 (137852669): C-X-C chemokine receptor type 6 [K04191]
* CX3CR1 (137850499): CX3C chemokine receptor 1 [K04192]
* XCR1 (137852649): XC chemokine receptor 1 [K04193]
* ACKR3 (137858471): C-X-C chemokine receptor type 7 (atypical chemokine receptor 3) [K04304]
* 137855736: interleukin 1 receptor type I [K04386]
* IL1R2 (137855780): interleukin 1 receptor type II [K04387]
* TGFBR2 (137852577): TGF-beta receptor type-2 [K04388; EC 2.7.11.30]
* 137859002: TGF-beta receptor type-2 [K04388; EC 2.7.11.30]
* FASLG (137860511): tumor necrosis factor ligand superfamily member 6 [K04389]
* FAS (137859179): tumor necrosis factor receptor superfamily member 6 [K04390]
* 137845293: interleukin 1 beta [K04519]
* BMP4 (137856695): bone morphogenetic protein 4 [K04662]
* BMP5 (137854642): bone morphogenetic protein 5 [K04663]
* GDF5 (137865560): growth differentiation factor 5 [K04664]
* AMH (137844865): anti-mullerian hormone [K04665]
* NODAL (137845396): nodal [K04666]
* INHBA (137852791): inhibin beta A chain [K04667]
* ACVR2A (137858785): activin receptor type-2A [K04670; EC 2.7.11.30]
* BMPR2 (137858392): bone morphogenetic protein receptor type-2 [K04671; EC 2.7.11.30]
* AMHR2 (137848909): anti-mullerian hormone receptor type-2 [K04672; EC 2.7.11.30]
* BMPR1A (137859904): bone morphogenetic protein receptor type-1A [K04673; EC 2.7.11.30]
* TGFBR1 (137852682): TGF-beta receptor type-1 [K04674; EC 2.7.11.30]
* ACVR1 (137858737): activin receptor type-1 isoform X1 [K04675; EC 2.7.11.30]
* IFNG (137849533): interferon gamma [K04687]
* TNFSF10 (137861288): tumor necrosis factor ligand superfamily member 10 [K04721]
* IL1RAP (137860868): interleukin 1 receptor accessory protein [K04723]
* 137858843: C-X-C chemokine receptor type 2 [K05050]
* IL6R (137845452): interleukin 6 receptor [K05055]
* IL11RA (137848045): interleukin 11 receptor alpha [K05056]
* 137848625: oncostatin M receptor [K05057]
* CNTFR (137848085): ciliary neurotrophic factor receptor [K05059]
* IL6ST (137847672): interleukin 6 signal transducer [K05060]
* CSF3R (137842963): granulocyte colony-stimulating factor receptor [K05061]
* LEPR (137860178): leptin receptor [K05062]
* IL12RB1 (137845066): interleukin 12 receptor beta-1 [K05063]
* IL12RB2 (137860019): interleukin 12 receptor beta-2 [K05064]
* IL23R (137860654): interleukin 12 receptor beta-2 [K05064]
* 137856466: granulocyte-macrophage colony-stimulating factor receptor subunit alpha-like isoform X1 [K05066]
* IL5RA (137862359): interleukin 5 receptor alpha [K05067]
* IL2RA (137849929): interleukin 2 receptor alpha [K05068]
* IL2RB (137847278): interleukin 2 receptor beta [K05069]
* IL4R (137865063): interleukin 4 receptor [K05071]
* IL7R (137848001): interleukin 7 receptor [K05072]
* 137865065: interleukin 9 receptor [K05073]
* IL15RA (137849958): interleukin 15 receptor alpha [K05074]
* IL21R (137865064): interleukin 21 receptor [K05075]
* IL13RA1 (137863979): interleukin 13 receptor alpha-1 [K05076]
* IL13RA2 (137863594): interleukin 13 receptor alpha-2 [K05077]
* CRLF2 (137856431): thymic stromal-derived lymphopoietin receptor [K05078]
* GHR (137847630): growth hormone receptor [K05080]
* PRLR (137847816): prolactin receptor [K05081]
* MPL (137860026): thrombopoietin receptor [K05082]
* CSF1R (137864408): macrophage colony-stimulating factor 1 receptor [K05090; EC 2.7.10.1]
* IFNAR1 (137859691): interferon receptor 1 [K05130]
* IFNAR2 (137859696): interferon receptor 2 [K05131]
* IFNGR1 (137854191): interferon gamma receptor 1 [K05132]
* IFNGR2 (137859672): interferon gamma receptor 2 [K05133]
* IL10RA (137843699): interleukin 10 receptor alpha [K05134]
* IL10RB (137859720): interleukin 10 receptor beta [K05135]
* IL20RA (137854194): interleukin 20 receptor alpha [K05136]
* IL20RB (137864975): interleukin 20 receptor beta [K05137]
* IL22RA1 (137843158): interleukin 22 receptor alpha 1 [K05138]
* IFNLR1 (137843159): interferon lambda receptor 1 [K05140]
* TNFRSF1B (137843540): tumor necrosis factor receptor superfamily member 1B [K05141]
* TNFRSF4 (137843227): tumor necrosis factor receptor superfamily member 4 [K05142]
* TNFRSF8 (137843541): tumor necrosis factor receptor superfamily member 8 [K05145]
* TNFRSF11A (137850640): tumor necrosis factor receptor superfamily member 11A [K05147]
* TNFRSF11B (137851424): tumor necrosis factor receptor superfamily member 11B [K05148]
* TNFRSF13B (137864568): tumor necrosis factor receptor superfamily member 13B [K05150]
* TNFRSF13C (137849426): tumor necrosis factor receptor superfamily member 13C [K05151]
* TNFRSF17 (137865088): tumor necrosis factor receptor superfamily member 17 [K05153]
* TNFRSF18 (137843450): tumor necrosis factor receptor superfamily member 18 [K05154]
* TNFRSF19 (137851003): tumor necrosis factor receptor superfamily member 19 [K05155]
* RELT (137860124): tumor necrosis factor receptor superfamily member 19-like [K05156]
* TNFRSF21 (137854871): tumor necrosis factor receptor superfamily member 21 [K05157]
* TNFRSF25 (137843353): tumor necrosis factor receptor superfamily member 25 [K05160]
* EDAR (137855298): tumor necrosis factor receptor superfamily member EDAR [K05162]
* EDA2R (137863909): tumor necrosis factor receptor superfamily member 27 [K05163]
* IL17RA (137844537): interleukin 17 receptor A [K05164]
* IL17RC (137862687): interleukin 17 receptor C [K05166]
* IL17RE (137862688): interleukin 17 receptor E [K05168]
* IL18R1 (137855636): interleukin 18 receptor accessory protein [K05174]
* IL6 (137852432): interleukin 6 [K05405]
* IL12A (137861200): interleukin 12A [K05406]
* 137842144: C-C motif chemokine 3 [K05408]
* 137848183: interferon alpha [K05414]
* 137847970: interferon-like [K05415]
* 137848156: interferon [K05415]
* 137848171: interferon-like [K05415]
* 137848337: interferon-like [K05415]
* LIF (137865776): leukemia inhibitory factor [K05419]
* CNTF (137857821): ciliary neurotrophic factor [K05420]
* 137855197: interleukin 12B [K05425]
* IL12B (137864389): interleukin 12B [K05425]
* IL23A (137845871): interleukin 23 subunit alpha [K05426]
* 137864501: interleukin 5 [K05428]
* IL4 (137864471): interleukin 4 [K05430]
* IL7 (137851221): interleukin 7 [K05431]
* IL15 (137856020): interleukin 15 [K05433]
* IL21 (137855943): interleukin 21 [K05434]
* 137849611: prolactin [K05439]
* PRL (137851712): prolactin [K05439]
* IL10 (137844042): interleukin 10 [K05443]
* IL22 (137850294): interleukin 22 [K05445]
* IL26 (137850295): interleukin 26 [K05446]
* CSF1 (137844002): macrophage colony-stimulating factor 1 [K05453]
* TNFSF11 (137853237): tumor necrosis factor ligand superfamily member 11 [K05473]
* TNFSF13B (137854633): tumor necrosis factor ligand superfamily member 13B [K05476]
* TNFSF15 (137842655): tumor necrosis factor ligand superfamily member 15 [K05478]
* EDA (137863630): ectodysplasin-A [K05480]
* 137845311: interleukin 1 receptor antagonist [K05481]
* IL18 (137843749): interleukin 18 [K05482]
* IL17A (137854890): interleukin 17A [K05489]
* IL17B (137864250): interleukin 17B [K05490]
* IL17C (137862103): interleukin 17C [K05491]
* 137854891: interleukin 17F [K05494]
* GDF1 (137844987): growth differentiation factor 1 [K05495]
* BMP3 (137855857): bone morphogenetic protein 3 [K05496]
* MSTN (137858569): growth differentiation factor 8 [K05497]
* INHA (137859025): inhibin, alpha [K05500]
* GDF2 (137859420): growth differentiation factor 2 [K05503]
* GDF15 (137844924): growth differentiation factor 15 [K05504]
* 137863280: C motif chemokine [K05507]
* 137861924: C-X3-C motif chemokine 1 [K05508]
* 137848099: C-C motif chemokine 19 [K05512]
* CCL28 (137848217): C-C motif chemokine 28 [K05513]
* CD4 (137864960): T-cell surface glycoprotein CD4 [K06454]
* THPO (137861490): thrombopoietin [K06854]
* CXCL12 (137859164): C-X-C motif chemokine 12 [K10031]
* 137856317: growth-regulated alpha protein-like [K10032]
* CXCL14 (137864293): C-X-C motif chemokine 14 [K10033]
* 137842180: C-C motif chemokine 5 [K12499]
* 137842178: C-C motif chemokine 4 homolog [K12964]
* 137842179: C-C motif chemokine 4-like [K12964]
* TGFB2 (137852929): transforming growth factor beta-2 [K13376]
* TGFB3 (137857084): transforming growth factor beta-3 [K13377]
* ACVR1B (137845864): activin receptor type-1B [K13567; EC 2.7.11.30]
* ACVR1C (137858738): activin receptor type-1C [K13568; EC 2.7.11.30]
* BMPR1B (137856408): bone morphogenetic protein receptor type-1B [K13578; EC 2.7.11.30]
* ACVRL1 (137845883): activin receptor-like kinase 1 [K13594; EC 2.7.11.30]
* ACVR2B (137852082): activin receptor type-2B [K13596; EC 2.7.11.30]
* CCL20 (137861244): C-C motif chemokine 20 [K14625]
* BMP6 (137850572): bone morphogenetic protein 6 [K16620]
* BMP7 (137865185): bone morphogenetic protein 7 [K16621]
* 137842927: bone morphogenetic protein 8 [K16622]
* GDF6 (137851316): growth differentiation factor 6 [K20012]
* GDF7 (137854819): growth differentiation factor 7 [K20013]
* IL16 (137863285): interleukin 16 [K22628]
* IL31RA (137848061): interleukin 31 receptor subunit alpha [K22630]
* IL34 (137861658): interleukin 34 [K22633]
* 137844043: interleukin 20 [K22667]
* 137858490: interferon lambda 2/3 [K22669]
* GDF9 (137864159): growth differentiation factor 9 [K22673]
* GDF10 (137859419): growth differentiation factor 10 [K22674]
* GDF11 (137845994): growth differentiation factor 11 [K22679]
* 137846004: inhibin beta C chain [K22688]
* 137846005: inhibin beta E chain [K22689]
* EBI3 (137844803): interleukin 27 subunit beta [K24476]
* RELL1 (137855691): RELT-like protein [K26541]
* RELL2 (137864072): RELT-like protein [K26541]
